Organism: Planktothrix tepida PCC 9214. Proteins placed by automatic annotation (unreviewed entries).

Sub-pathway: AMP from ADP
Step 1 of 1: adenylate kinase (EC 2.7.4.3). Genes: adk (PL9214290405, A0A1J1LF52), adk (PL9214500315, A0A1J1LMA1)
  AMP + ATP = 2 ADP [RHEA:12973]

Sub-pathway: AMP from adenine
Step 1 of 1: adenine phosphoribosyltransferase (EC 2.4.2.7). Genes: apt (PL9214520266, A0A1J1LMQ5)
  AMP + diphosphate = 5-phospho-alpha-D-ribose 1-diphosphate + adenine [RHEA:16609]

Pathway: AMP biosynthesis via salvage pathway (purine metabolism) in Planktothrix tepida PCC 9214.
